Organism: Escherichia coli str. K-12 substr. MG1655
Category: Metabolic

Summary:
Crassulacean Acid Metabolism (CAM) is a specialized photosynthetic pathway predominantly observed in plants, but certain cyanobacteria exhibit similar metabolic adaptations to optimize carbon fixation under fluctuating environmental conditions. CAM operates in two phases: the dark phase and the light phase, allowing organisms to conserve water and improve carbon efficiency. During the dark phase, CO₂ is taken up and fixed into organic acids, such as malate, which are stored in vacuole-like structures or cytoplasmic pools. This is facilitated by the enzyme phosphoenolpyruvate carboxylase (PEPC). In the light phase, the stored organic acids are decarboxylated to release CO₂, which is then refixed by the Calvin-Benson cycle in the presence of light-driven ATP and NADPH generation via photosynthesis. This temporal separation of CO₂ uptake and utilization allows CAM-adapted cyanobacteria to thrive in environments with limited water availability or high salinity, where daytime stomatal opening (or equivalent carbon uptake processes) would lead to excessive water loss. While CAM-like pathways in bacteria are less well understood compared to plants, they represent an important ecological adaptation for survival in extreme habitats.

Reactions among these elements:
1. Water + Adenosine triphosphate + Pyruvic acid => Adenosine monophosphate + Phosphate + 2 Hydrogen Ion + Phosphoenolpyruvic acid; enzyme: phosphoenolpyruvate synthetase (ppsA)
2. L-Malic acid + NADP <=> Pyruvic acid + Carbon dioxide + NADPH + Hydrogen Ion; enzyme: NADP-dependent malic enzyme, malate dehydrogenase B (maeB)
3. Pyruvic acid + Carbon dioxide + NADH + Hydrogen Ion <=> L-Malic acid + NAD; enzyme: malate dehydrogenase
4. L-Malic acid + NAD => Oxalacetic acid + NADH + Hydrogen Ion; enzyme: malate dehydrogenase (mdh), Malate dehydrogenase

Proteins:
Phosphoenolpyruvate carboxylase (ppc, P00864); Malate dehydrogenase (mdh, P61889); Malate:quinone oxidoreductase (mqo, P33940); Phosphoenolpyruvate synthase (ppsA, P23538); NADP-dependent malic enzyme (maeB, P76558)

Compounds and other labels in the diagram:
Adenosine monophosphate; Adenosine triphosphate; Carbon dioxide; Hydrogen Ion; Hydrogen peroxide; L-Malic acid; Malate ; NAD; NADH; NADP; NADPH; Oxalacetic acid; Oxygen; Phosphoenolpyruvic acid; Phosphoric acid; Pyruvic acid; Water

Pathway: CAM (Crassulacean acid metabolism), dark (PW413681)